Organism: Olsenella uli DSM 7084, genome GCF_000143845.1 (Actinomycetota); 3 of 8 orthologous groups of one pathway present.

- PdxB, 4-phosphoerythronate dehydrogenase (COG1052; EC 1.1.1.290): OLSU_RS02720 (WP_013251417.1, 333 aa)
  4-phospho-D-erythronate + NAD(+) = (R)-3-hydroxy-2-oxo-4-phosphooxybutanoate + NADH + H(+)
- dxs, Deoxyxylulose-5-phosphate synthase (COG1154; EC 2.2.1.7): OLSU_RS03985 (WP_013251663.1, 584 aa)
  D-glyceraldehyde 3-phosphate + pyruvate + H(+) = 1-deoxy-D-xylulose 5-phosphate + CO2
- pdxK, Pyridoxal/pyridoxine/pyridoxamine kinase (COG2240; EC 2.7.1.35): OLSU_RS00195 (WP_013250919.1, 289 aa)
  pyridoxal + ATP = pyridoxal 5'-phosphate + ADP + H(+)
Not found in this genome: pdxA (COG1995), pdxJ (COG0854), pdxH (COG0259), SNZ1 (COG0214), SNZ2 (COG0311)

Pathway or system: Pyridoxal phosphate biosynthesis.
